Phosphatidylserine biosynthesis in Cyanoderma ruficeps

Class: Phospholipid metabolism. Proteins placed by automatic annotation (unreviewed entries).

Member: L-serine-phosphatidylethanolamine phosphatidyltransferase (EC 2.7.8.29). Genes: ENSCRFG00000001093.1 (A0A8C3NWQ8)
  a 1,2-diacyl-sn-glycero-3-phosphoethanolamine + L-serine = a 1,2-diacyl-sn-glycero-3-phospho-L-serine + ethanolamine [RHEA:27606]
  1-octadecanoyl-2-(5Z,8Z,11Z,14Z)-eicosatetraenoyl-sn-glycero-3-phosphoethanolamine + L-serine = 1-octadecanoyl-2-(5Z,8Z,11Z,14Z)-eicosatetraenoyl-sn-glycero-3-phosphoserine + ethanolamine [RHEA:41500]
  1-(1Z-octadecenyl)-2-(4Z,7Z,10Z,13Z,16Z,19Z-docosahexaenoyl)-sn-glycero-3-phosphoethanolamine + L-serine = 1-(1Z-octadecenyl)-2-(4Z,7Z,10Z,13Z,16Z,19Z-docosahexaenoyl)-sn-glycero-3-phospho-L-serine + ethanolamine [RHEA:41496]
  1-hexadecanoyl-2-(9Z-octadecenoyl)-sn-glycero-3-phosphoethanolamine + L-serine = 1-hexadecanoyl-2-(9Z-octadecenoyl)-sn-glycero-3-phospho-L-serine + ethanolamine [RHEA:41484]
  1-(1Z-octadecenyl)-2-(5Z,8Z,11Z,14Z- eicosatetraenoyl)-sn-glycero-3-phosphoethanolamine + L-serine = 1-(1Z-octadecenyl)-2-(5Z,8Z,11Z,14Z-eicosatetraenoyl)-sn-glycero-3-phospho-L-serine + ethanolamine [RHEA:41604]
  1-octadecanoyl-2-(4Z,7Z,10Z,13Z,16Z,19Z-docosahexaenoyl)-sn-glycero-3-phosphoethanolamine + L-serine = 1-octadecanoyl-2-(4Z,7Z,10Z,13Z,16Z,19Z-docosahexaenoyl)-sn-glycero-3-phosphoserine + ethanolamine [RHEA:41492]
  1-(1Z-octadecenyl)-2-(9Z-octadecenoyl)-sn-glycero-3-phosphoethanolamine + L-serine = 1-(1Z-octadecenyl)-2-(9Z-octadecenoyl)-sn-glycero-3-phospho-L-serine + ethanolamine [RHEA:41600]
  1-hexadecanoyl-2-(4Z,7Z,10Z,13Z,16Z,19Z-docosahexaenoyl)-sn-glycero-3-phosphoethanolamine + L-serine = 1-hexadecanoyl-2-(4Z,7Z,10Z,13Z,16Z,19Z-docosahexaenoyl)-sn-glycero-3-phosphoserine + ethanolamine [RHEA:41488]
  1-octadecanoyl-2-(9Z-octadecenoyl)-sn-glycero-3-phosphoethanolamine + L-serine = 1-octadecanoyl-2-(9Z-octadecenoyl)-sn-glycero-3-phospho-L-serine + ethanolamine [RHEA:40795]
Member: L-serine-phosphatidylethanolamine phosphatidyltransferase (EC 2.7.8.29). Genes: ENSCRFG00000014768.1 (A0A8C3RG80)
  a 1,2-diacyl-sn-glycero-3-phosphoethanolamine + L-serine = a 1,2-diacyl-sn-glycero-3-phospho-L-serine + ethanolamine [RHEA:27606]
  a 1,2-diacyl-sn-glycero-3-phosphocholine + L-serine = a 1,2-diacyl-sn-glycero-3-phospho-L-serine + choline [RHEA:45088]
